A KEGG organism pathway
Organism: Aythya fuligula (tufted duck) (Eukaryotes > Animals > Birds > Anseriformes)
The steps and any description are KEGG's general ones. This genome's genes are matched to them by orthology.

Reactions
- Phenylpyruvate <=> L-Phenylalanine. L-Phenylalanine + 2-Oxoglutarate <=> Phenylpyruvate + L-Glutamate (R00694, EC 2.6.1.1, 2.6.1.5). Catalysed by tyrosine aminotransferase: TAT (116493807); aspartate aminotransferase, cytoplasmic: GOT1 (116491560); aspartate aminotransferase, mitochondrial: GOT2 (116494014).
- Phenylpyruvate => 2-Hydroxyphenylacetate. Phenylpyruvate + Oxygen <=> 2-Hydroxyphenylacetate + CO2 (R01372, EC 1.13.11.27). Catalysed by 4-hydroxyphenylpyruvate dioxygenase: HPD (116496219).
- Phenylacetaldehyde <=> Phenylacetic acid. Phenylacetaldehyde + NAD+ + H2O <=> Phenylacetic acid + NADH + H+ (R02536, EC 1.2.1.5). Catalysed by aldehyde dehydrogenase (NAD(P)+): ALDH3B1 (116490151), 116490153.
- Phenylacetaldehyde <=> Phenylacetic acid. Phenylacetaldehyde + NADP+ + H2O <=> Phenylacetic acid + NADPH + H+ (R02537, EC 1.2.1.5). Catalysed by aldehyde dehydrogenase (NAD(P)+): ALDH3B1, 116490153.
- Phenylpyruvate <=> 2-Hydroxy-3-phenylpropenoate (R01378, EC 5.3.2.1). Catalysed by phenylpyruvate tautomerase: 116496073, 116496358.
- L-Phenylalanine => Phenylpyruvate. L-Phenylalanine + H2O + Oxygen <=> Phenylpyruvate + Ammonia + Hydrogen peroxide (R00689, EC 1.4.3.2). Catalysed by L-amino-acid oxidase: IL4I1 (116500228).
- L-Phenylalanine => Phenethylamine. L-Phenylalanine <=> Phenethylamine + CO2 (R00699, EC 4.1.1.28). Catalysed by aromatic-L-amino-acid/L-tryptophan decarboxylase: DDC (116486377).
- Phenethylamine <=> Phenylacetaldehyde. Phenethylamine + Oxygen + H2O <=> Phenylacetaldehyde + Ammonia + Hydrogen peroxide (R02613, EC 1.4.3.21, 1.4.3.4). Catalysed by monoamine oxidase: 116497301, 116487930; primary-amine oxidase: 116498264, 116498624.
- L-Phenylalanine => L-Tyrosine. Tetrahydrobiopterin + L-Phenylalanine + Oxygen <=> Dihydrobiopterin + L-Tyrosine + H2O (R01795, EC 1.14.16.1). Catalysed by phenylalanine-4-hydroxylase: PAH (116498636).

This pathway is Phenylalanine metabolism - Aythya fuligula (tufted duck).
KEGG pathway aful00360
Class: Metabolism > Amino acid metabolism
